Glycine biosynthesis in Leucothrix pacifica

Class: Amino-acid biosynthesis. Proteins placed by automatic annotation (unreviewed entries).

Sub-pathway: glycine from L-serine
Step 1 of 1: glycine hydroxymethyltransferase (EC 2.1.2.1). Genes: glyA (DKW60_17975, A0A317C3V6), glyA (DKW60_01780, A0A317CP31)
  (6R)-5,10-methylene-5,6,7,8-tetrahydrofolate + glycine + H2O = (6S)-5,6,7,8-tetrahydrofolate + L-serine [RHEA:15481]
